Organism: Brachypodium distachyon
Source: MapMan bin assignment (PLAZA 5.0)

Genes assigned to this bin (7):
LOC100843274, LOC100825797, LOC100841917, LOC100830645, LOC100823193, LOC100840808, LOC100833715

MapMan bin: RNA processing > organelle machinery > RNA modification > C-to-U RNA editing > RNA editing factor (ORRM)
Identifier: 16.11.3.3.2
Parent bin: RNA processing > organelle machinery > RNA modification > C-to-U RNA editing
